Chorismate biosynthesis in Megamonas hypermegale

Class: Metabolic intermediate biosynthesis. Proteins placed by automatic annotation (unreviewed entries).

Sub-pathway: chorismate from D-erythrose 4-phosphate and phosphoenolpyruvate
Step 2 of 7: 3-dehydroquinate synthase (EC 4.2.3.4). Genes: aroB (SAMEA4364220_00970, A0A239TLI9)
  7-phospho-2-dehydro-3-deoxy-D-arabino-heptonate = 3-dehydroquinate + phosphate [RHEA:21968]
Step 3 of 7: 3-dehydroquinate dehydratase (EC 4.2.1.10). Genes: aroQ (SAMEA4364220_00905, A0A239TNA8)
  3-dehydroquinate = 3-dehydroshikimate + H2O [RHEA:21096]
Step 4 of 7: shikimate dehydrogenase (NADP(+)) (EC 1.1.1.25); quinate/shikimate dehydrogenase [NAD(P)(+)] (EC 1.1.1.282); quinate/shikimate dehydrogenase (NAD(+)) (EC 1.1.1.24). Genes: aroE (SAMEA4364220_00296, A0A239TBC3)
  shikimate + NADP(+) = 3-dehydroshikimate + NADPH + H(+) [RHEA:17737]
  shikimate + NAD(+) = 3-dehydroshikimate + NADH + H(+) [RHEA:17741]
  L-quinate + NAD(+) = 3-dehydroquinate + NADH + H(+) [RHEA:22364]
Step 5 of 7: shikimate kinase (EC 2.7.1.71). Genes: aroK (SAMEA4364220_00971, A0A239TQ18)
  shikimate + ATP = 3-phosphoshikimate + ADP + H(+) [RHEA:13121]
Step 6 of 7: 3-phosphoshikimate 1-carboxyvinyltransferase (EC 2.5.1.19). Genes: aroA1 (SAMEA4364220_01050, A0A239TNJ9)
  3-phosphoshikimate + phosphoenolpyruvate = 5-O-(1-carboxyvinyl)-3-phosphoshikimate + phosphate [RHEA:21256]
Step 7 of 7: chorismate synthase (EC 4.2.3.5). Genes: aroC (SAMEA4364220_00972, A0A239TNB5)
  5-O-(1-carboxyvinyl)-3-phosphoshikimate = chorismate + phosphate [RHEA:21020]
